Mycolic acid biosynthesis - Qipengyuania citrea
KEGG pathway qci00074
Organism: Qipengyuania citrea (Prokaryotes > Bacteria > Alphaproteobacteria > Qipengyuania)
Projected from a reference pathway through KEGG orthologs, so not all of it need apply to this organism.
Class: Metabolism > Lipid metabolism

Reactions
Malonyl-CoA + Acyl-carrier protein => Malonyl-[acyl-carrier protein]. Malonyl-CoA + Acyl-carrier protein <=> CoA + Malonyl-[acyl-carrier protein] (R01626, EC 2.3.1.39). Catalysed by [acyl-carrier-protein] S-malonyltransferase: fabD (NCF85_07290).
Apo-[acyl-carrier protein] => Acyl-carrier protein. CoA + Apo-[acyl-carrier protein] <=> Adenosine 3',5'-bisphosphate + Acyl-carrier protein (R01625, EC 2.7.8.7). Catalysed by holo-[acyl-carrier protein] synthase: acpS (NCF85_09410).

Other genes on the map
NCF85_06865: phosphopantetheine-binding protein [K02078]
NCF85_07795: acyl carrier protein [K02078]
NCF85_08545: acyl carrier protein [K02078]
NCF85_13920: acyl carrier protein [K02078]
